Organism: Portunus trituberculatus. Proteins placed by automatic annotation (unreviewed entries).

Member: L-serine-phosphatidylethanolamine phosphatidyltransferase (EC 2.7.8.29). Genes: PTDSS1_1 (E2C01_028043, A0A5B7EN03), PTDSS1_0 (E2C01_093642, A0A5B7JU32)
  a 1,2-diacyl-sn-glycero-3-phosphoethanolamine + L-serine = a 1,2-diacyl-sn-glycero-3-phospho-L-serine + ethanolamine [RHEA:27606]
Member: L-serine-phosphatidylethanolamine phosphatidyltransferase (EC 2.7.8.29). Genes: Ptdss2 (E2C01_033184, A0A5B7F338)
  a 1,2-diacyl-sn-glycero-3-phosphoethanolamine + L-serine = a 1,2-diacyl-sn-glycero-3-phospho-L-serine + ethanolamine [RHEA:27606]
  1-octadecanoyl-2-(9Z-octadecenoyl)-sn-glycero-3-phosphoethanolamine + L-serine = 1-octadecanoyl-2-(9Z-octadecenoyl)-sn-glycero-3-phospho-L-serine + ethanolamine [RHEA:40795]
  1-(1Z-octadecenyl)-2-(4Z,7Z,10Z,13Z,16Z,19Z-docosahexaenoyl)-sn-glycero-3-phosphoethanolamine + L-serine = 1-(1Z-octadecenyl)-2-(4Z,7Z,10Z,13Z,16Z,19Z-docosahexaenoyl)-sn-glycero-3-phospho-L-serine + ethanolamine [RHEA:41496]
  1-octadecanoyl-2-(5Z,8Z,11Z,14Z)-eicosatetraenoyl-sn-glycero-3-phosphoethanolamine + L-serine = 1-octadecanoyl-2-(5Z,8Z,11Z,14Z)-eicosatetraenoyl-sn-glycero-3-phosphoserine + ethanolamine [RHEA:41500]
  1-hexadecanoyl-2-(9Z-octadecenoyl)-sn-glycero-3-phosphoethanolamine + L-serine = 1-hexadecanoyl-2-(9Z-octadecenoyl)-sn-glycero-3-phospho-L-serine + ethanolamine [RHEA:41484]
  1-octadecanoyl-2-(4Z,7Z,10Z,13Z,16Z,19Z-docosahexaenoyl)-sn-glycero-3-phosphoethanolamine + L-serine = 1-octadecanoyl-2-(4Z,7Z,10Z,13Z,16Z,19Z-docosahexaenoyl)-sn-glycero-3-phosphoserine + ethanolamine [RHEA:41492]
  1-(1Z-octadecenyl)-2-(9Z-octadecenoyl)-sn-glycero-3-phosphoethanolamine + L-serine = 1-(1Z-octadecenyl)-2-(9Z-octadecenoyl)-sn-glycero-3-phospho-L-serine + ethanolamine [RHEA:41600]
  1-hexadecanoyl-2-(4Z,7Z,10Z,13Z,16Z,19Z-docosahexaenoyl)-sn-glycero-3-phosphoethanolamine + L-serine = 1-hexadecanoyl-2-(4Z,7Z,10Z,13Z,16Z,19Z-docosahexaenoyl)-sn-glycero-3-phosphoserine + ethanolamine [RHEA:41488]
  1-(1Z-octadecenyl)-2-(5Z,8Z,11Z,14Z- eicosatetraenoyl)-sn-glycero-3-phosphoethanolamine + L-serine = 1-(1Z-octadecenyl)-2-(5Z,8Z,11Z,14Z-eicosatetraenoyl)-sn-glycero-3-phospho-L-serine + ethanolamine [RHEA:41604]
Member: L-serine-phosphatidylethanolamine phosphatidyltransferase (EC 2.7.8.29). Genes: ptdss2 (E2C01_046199, A0A5B7G6Z8)
  a 1,2-diacyl-sn-glycero-3-phosphoethanolamine + L-serine = a 1,2-diacyl-sn-glycero-3-phospho-L-serine + ethanolamine [RHEA:27606]
  1-(1Z-octadecenyl)-2-(4Z,7Z,10Z,13Z,16Z,19Z-docosahexaenoyl)-sn-glycero-3-phosphoethanolamine + L-serine = 1-(1Z-octadecenyl)-2-(4Z,7Z,10Z,13Z,16Z,19Z-docosahexaenoyl)-sn-glycero-3-phospho-L-serine + ethanolamine [RHEA:41496]
  1-octadecanoyl-2-(5Z,8Z,11Z,14Z)-eicosatetraenoyl-sn-glycero-3-phosphoethanolamine + L-serine = 1-octadecanoyl-2-(5Z,8Z,11Z,14Z)-eicosatetraenoyl-sn-glycero-3-phosphoserine + ethanolamine [RHEA:41500]
  1-hexadecanoyl-2-(9Z-octadecenoyl)-sn-glycero-3-phosphoethanolamine + L-serine = 1-hexadecanoyl-2-(9Z-octadecenoyl)-sn-glycero-3-phospho-L-serine + ethanolamine [RHEA:41484]
  1-(1Z-octadecenyl)-2-(9Z-octadecenoyl)-sn-glycero-3-phosphoethanolamine + L-serine = 1-(1Z-octadecenyl)-2-(9Z-octadecenoyl)-sn-glycero-3-phospho-L-serine + ethanolamine [RHEA:41600]
  1-octadecanoyl-2-(9Z-octadecenoyl)-sn-glycero-3-phosphoethanolamine + L-serine = 1-octadecanoyl-2-(9Z-octadecenoyl)-sn-glycero-3-phospho-L-serine + ethanolamine [RHEA:40795]
  1-(1Z-octadecenyl)-2-(5Z,8Z,11Z,14Z- eicosatetraenoyl)-sn-glycero-3-phosphoethanolamine + L-serine = 1-(1Z-octadecenyl)-2-(5Z,8Z,11Z,14Z-eicosatetraenoyl)-sn-glycero-3-phospho-L-serine + ethanolamine [RHEA:41604]
  1-octadecanoyl-2-(4Z,7Z,10Z,13Z,16Z,19Z-docosahexaenoyl)-sn-glycero-3-phosphoethanolamine + L-serine = 1-octadecanoyl-2-(4Z,7Z,10Z,13Z,16Z,19Z-docosahexaenoyl)-sn-glycero-3-phosphoserine + ethanolamine [RHEA:41492]
  1-hexadecanoyl-2-(4Z,7Z,10Z,13Z,16Z,19Z-docosahexaenoyl)-sn-glycero-3-phosphoethanolamine + L-serine = 1-hexadecanoyl-2-(4Z,7Z,10Z,13Z,16Z,19Z-docosahexaenoyl)-sn-glycero-3-phosphoserine + ethanolamine [RHEA:41488]

Pathway: phosphatidylserine biosynthesis (phospholipid metabolism) in Portunus trituberculatus.
